GMP biosynthesis in Geodermatophilus dictyosporus

Class: Purine metabolism. Proteins placed by automatic annotation (unreviewed entries).

Sub-pathway: GMP from XMP (L-Gln route)
Step 1 of 1: GMP synthase (glutamine-hydrolyzing) (EC 6.3.5.2). Genes: guaA (SAMN05660464_1737, A0A1I5LGQ5)
  XMP + L-glutamine + ATP + H2O = GMP + L-glutamate + AMP + diphosphate + 2 H(+) [RHEA:11680]
